L-serine biosynthesis in Catellatospora chokoriensis

Class: Amino-acid biosynthesis. Proteins placed by automatic annotation (unreviewed entries).

Sub-pathway: L-serine from 3-phospho-D-glycerate
Step 1 of 3: phosphoglycerate dehydrogenase (EC 1.1.1.95); 2-oxoglutarate reductase (EC 1.1.1.399). Genes: Cch02nite_81270 (A0A8J3KDB6)
  (2R)-3-phosphoglycerate + NAD(+) = 3-phosphooxypyruvate + NADH + H(+) [RHEA:12641]
  (R)-2-hydroxyglutarate + NAD(+) = 2-oxoglutarate + NADH + H(+) [RHEA:49612]
Step 2 of 3: phosphoserine transaminase (EC 2.6.1.52). Genes: serC (Cch02nite_25580, A0A8J3JV69)
  O-phospho-L-serine + 2-oxoglutarate = 3-phosphooxypyruvate + L-glutamate [RHEA:14329]
  4-(phosphooxy)-L-threonine + 2-oxoglutarate = (R)-3-hydroxy-2-oxo-4-phosphooxybutanoate + L-glutamate [RHEA:16573]
